# Proteasome - Aedes aegypti (yellow fever mosquito)
KEGG pathway aag03050
Organism: Aedes aegypti (yellow fever mosquito) (Eukaryotes > Animals > Insects > Diptera)
The steps and any description are KEGG's general ones. This genome's genes are matched to them by orthology.
Class: Genetic Information Processing > Folding, sorting and degradation

[Genes]
Rpn3 (5575843): probable 26S proteasome non-ATPase regulatory subunit 3 [K03033]
5578887: 26S proteasome non-ATPase regulatory subunit 9 [K06693]
Rpn5 (5564146): 26S proteasome non-ATPase regulatory subunit 12 [K03035]
Rpn6 (5576266): 26S proteasome non-ATPase regulatory subunit 11 [K03036]
110678859: 26S proteasome non-ATPase regulatory subunit 6-like [K03037]
5572778: 26S proteasome non-ATPase regulatory subunit 6 [K03037]
Rpn8 (5573753): 26S proteasome non-ATPase regulatory subunit 7 [K03038]
Rpn9 (5565637): 26S proteasome non-ATPase regulatory subunit 13 [K03039]
Rpn11 (5565318): 26S proteasome non-ATPase regulatory subunit 14 [K03030]
Rpn12 (5576100): 26S proteasome non-ATPase regulatory subunit 8 [K03031]
Rpn10 (5564317): 26S proteasome non-ATPase regulatory subunit 4 [K03029]
Rpn1 (5567857): 26S proteasome non-ATPase regulatory subunit 2 [K03028]
Rpn2 (5576478): 26S proteasome non-ATPase regulatory subunit 1 [K03032]
Rpn13 (5577974): proteasomal ubiquitin receptor ADRM1 homolog isoform X1 [K06691]
5578200: proteasomal ubiquitin receptor ADRM1 homolog [K06691]
Rpt1 (5577035): 26S proteasome regulatory subunit 7 [K03061]
Rpt2 (5575828): 26S proteasome regulatory subunit 4 [K03062]
Rpt6 (5565085): 26S proteasome regulatory subunit 8 [K03066]
Rpt4 (5565051): 26S proteasome regulatory subunit 10B [K03064]
Rpt5 (5574980): 26S proteasome regulatory subunit 6A-B [K03065]
Rpt3 (5568998): 26S proteasome regulatory subunit 6B [K03063]
REG (5571500): proteasome activator complex subunit 3 [K06698]
5566848: proteasome activator complex subunit 4B isoform X2 [K06699]
5572582: proteasome subunit alpha type-6 [K02730; EC 3.4.25.1]
Prosalpha2 (5567383): proteasome subunit alpha type-2 [K02726; EC 3.4.25.1]
Prosalpha3 (5572867): proteasome subunit alpha type-4 [K02728; EC 3.4.25.1]
Prosalpha4 (5567100): proteasome subunit alpha type-7-1 [K02731; EC 3.4.25.1]
Prosalpha5 (5564545): proteasome subunit alpha type-5 [K02729; EC 3.4.25.1]
5565869: proteasome subunit alpha type-1 [K02725; EC 3.4.25.1]
Prosalpha7 (5579168): proteasome subunit alpha type-3 [K02727; EC 3.4.25.1]
Prosbeta1 (5567996): proteasome subunit beta type-6 [K02738; EC 3.4.25.1]
Prosbeta2 (5578121): proteasome subunit beta type-7 [K02739; EC 3.4.25.1]
Prosbeta3 (5567581): proteasome subunit beta type-3 [K02735; EC 3.4.25.1]
Prosbeta4 (5574484): proteasome subunit beta type-2 [K02734; EC 3.4.25.1]
Prosbeta5 (5577483): proteasome subunit beta type-5 [K02737; EC 3.4.25.1]
Prosbeta6 (5571045): proteasome subunit beta type-1 [K02732; EC 3.4.25.1]
Prosbeta7 (5568716): proteasome subunit beta type-4 [K02736; EC 3.4.25.1]
PI31 (5570524): proteasome inhibitor PI31 subunit [K06700]
110680619: proteasome maturation protein-like [K11599]
Pomp (5564671): proteasome maturation protein [K11599]
